Valine, leucine and isoleucine degradation - Polynucleobacter paneuropaeus
KEGG pathway poh00280
Organism: Polynucleobacter paneuropaeus (Prokaryotes > Bacteria > Betaproteobacteria > Polynucleobacter)
The steps and any description are KEGG's general ones. This genome's genes are matched to them by orthology.
Class: Metabolism > Amino acid metabolism

## Propanoyl-CoA metabolism, propanoyl-CoA => succinyl-CoA (module M00741, partly present)
Step 1: Propanoyl-CoA => (S)-Methylmalonyl-CoA. ATP + Propanoyl-CoA + HCO3- <=> ADP + Orthophosphate + (S)-Methylmalonyl-CoA (R01859, EC 6.4.1.3). Catalysed by propionyl-CoA carboxylase alpha subunit: accC (DPM16_04310); propionyl-CoA carboxylase beta subunit: DPM16_04315.
Step 2: (S)-Methylmalonyl-CoA <=> (R)-Methylmalonyl-CoA. Reaction R02765. No gene is listed for this step.
Step 3: (R)-Methylmalonyl-CoA <=> Succinyl-CoA (R00833, EC 5.4.99.2). Catalysed by methylmalonyl-CoA mutase: DPM16_04325.

## Further reactions
L-Leucine <=> 4-Methyl-2-oxopentanoate. L-Leucine + 2-Oxoglutarate <=> 4-Methyl-2-oxopentanoate + L-Glutamate (R01090, EC 2.6.1.42). Catalysed by branched-chain amino acid aminotransferase: DPM16_06960.
Enzyme N6-(dihydrolipoyl)lysine => Enzyme N6-(lipoyl)lysine. Enzyme N6-(dihydrolipoyl)lysine + NAD+ <=> Enzyme N6-(lipoyl)lysine + NADH + H+ (R07618, EC 1.8.1.4). Catalysed by dihydrolipoyl dehydrogenase: lpdA (DPM16_03690), lpdA (DPM16_04570).
2-Methylbut-2-enoyl-CoA => (2S,3S)-3-Hydroxy-2-methylbutanoyl-CoA. (2S,3S)-3-Hydroxy-2-methylbutanoyl-CoA <=> 2-Methylbut-2-enoyl-CoA + H2O (R04204, EC 4.2.1.17). Catalysed by enoyl-CoA hydratase: DPM16_00830.
Acetyl-CoA <=> Acetoacetyl-CoA. 2 Acetyl-CoA <=> CoA + Acetoacetyl-CoA (R00238, EC 2.3.1.9). Catalysed by acetyl-CoA C-acetyltransferase: DPM16_04240.
2-Methylprop-2-enoyl-CoA => (S)-3-Hydroxyisobutyryl-CoA. 2-Methylprop-2-enoyl-CoA + H2O <=> (S)-3-Hydroxyisobutyryl-CoA (R04224, EC 4.2.1.17). Catalysed by enoyl-CoA hydratase: DPM16_00830.
Methylmalonate => (R)-Methylmalonyl-CoA. Methylmalonate + CoA + ATP <=> (R)-Methylmalonyl-CoA + AMP + Diphosphate (R03383, EC 6.2.1.-). Catalysed by malonyl-CoA/methylmalonyl-CoA synthetase: DPM16_02330.
3-Methylcrotonyl-CoA <=> 3-Hydroxyisovaleryl-CoA. 3-Hydroxyisovaleryl-CoA <=> 3-Methylcrotonyl-CoA + H2O (R04137, EC 4.2.1.17). Catalysed by enoyl-CoA hydratase: DPM16_00830.
Acetoacetate <=> Acetoacetyl-CoA. Succinyl-CoA + Acetoacetate <=> Succinate + Acetoacetyl-CoA (R00410, EC 2.8.3.5). Catalysed by 3-oxoacid CoA-transferase subunit A: DPM16_04665; 3-oxoacid CoA-transferase subunit B: DPM16_04660.
L-Valine <=> 3-Methyl-2-oxobutanoic acid. L-Valine + 2-Oxoglutarate <=> 3-Methyl-2-oxobutanoic acid + L-Glutamate (R01214, EC 2.6.1.42). Catalysed by branched-chain amino acid aminotransferase: DPM16_06960.
2-Methyl-3-oxopropanoate => Propanoyl-CoA. 2-Methyl-3-oxopropanoate + CoA + NAD+ <=> Propanoyl-CoA + CO2 + NADH + H+ (R00922, EC 1.2.1.27). Catalysed by malonate-semialdehyde dehydrogenase (acetylating) / methylmalonate-semialdehyde dehydrogenase: mmsA (DPM16_05005).
L-Isoleucine <=> (S)-3-Methyl-2-oxopentanoic acid. L-Isoleucine + 2-Oxoglutarate <=> (S)-3-Methyl-2-oxopentanoic acid + L-Glutamate (R02199, EC 2.6.1.42). Catalysed by branched-chain amino acid aminotransferase: DPM16_06960.
